Urea degradation in Corynebacterium callunae DSM 20147

Class: Nitrogen metabolism. Proteins placed by automatic annotation (unreviewed entries).

Sub-pathway: CO(2) and NH(3) from urea (urease route)
Step 1 of 1: urease (EC 3.5.1.5). Genes: ureC (H924_04400, M1TPN5), ureB (H924_04395, M1UE67), ureA (H924_04390, M1UK75)
  urea + 2 H2O + H(+) = hydrogencarbonate + 2 NH4(+) [RHEA:20557]
